Carbohydrate metabolism > plastidial glycolysis > phosphoglycerate kinase
Lupinus albus, MapMan bin assignment (PLAZA 5.0)

Identifier: 3.12.5
Parent bin: Carbohydrate metabolism > plastidial glycolysis

Genes assigned to this bin (1):
- Lalb_Chr25g0284531
